Chorismate biosynthesis in Bacillus cereus

Class: Metabolic intermediate biosynthesis. Proteins placed by automatic annotation (unreviewed entries).

Sub-pathway: chorismate from D-erythrose 4-phosphate and phosphoenolpyruvate
Step 4 of 7: shikimate dehydrogenase (NADP(+)) (EC 1.1.1.25). Genes: aroE (A0A0C5CEL2)
  shikimate + NADP(+) = 3-dehydroshikimate + NADPH + H(+) [RHEA:17737]
Step 6 of 7: 3-phosphoshikimate 1-carboxyvinyltransferase (EC 2.5.1.19). Genes: aroA (JTF64_04870, F5A7Q0)
  3-phosphoshikimate + phosphoenolpyruvate = 5-O-(1-carboxyvinyl)-3-phosphoshikimate + phosphate [RHEA:21256]
